Vesicle trafficking > exocytic trafficking > secretory vesicle trafficking
Spirodela polyrhiza, MapMan bin assignment (MapMan store resource 545)

Identifier: 22.4.3
Parent bin: Vesicle trafficking > exocytic trafficking
Child terms with annotated genes: Vesicle trafficking > exocytic trafficking > secretory vesicle trafficking > membrane trafficking factor (GFS9) (1); Vesicle trafficking > exocytic trafficking > secretory vesicle trafficking > ECHIDNA-YIP trafficking complex (4)

Vesicle trafficking > exocytic trafficking > secretory vesicle trafficking > membrane trafficking factor (GFS9) (1):
spipo3g0090400

Vesicle trafficking > exocytic trafficking > secretory vesicle trafficking > ECHIDNA-YIP trafficking complex (4):
spipo3g0023700, spipo6g0041800, spipo6g0050100, spipo3g0077200
